Protein glycosylation in Altericroceibacterium spongiae

Class: Protein modification. Proteins placed by automatic annotation (unreviewed entries).

Other members. Genes: D6851_07570 (A0A420EMM6)
